Riboflavin/FAD biosynthesis in Bergeyella cardium HPQL

Genome GCF_009914665.1 (Bacteroidota); 7 of 12 orthologous groups present.

- ribA, GTP cyclohydrolase II (COG0807; EC 3.5.4.25): DBX24_RS02215 (WP_120488550.1, 193 aa), DBX24_RS02910 (WP_160223935.1, 373 aa)
- RibD1, Diaminohydroxyphosphoribosylaminopyrimidine deaminase (COG0117; EC 3.5.4.26): DBX24_RS00125 (WP_160223586.1, 343 aa)
- RibD2, 5-amino-6-(5-phosphoribosylamino)uracil reductase (COG1985; EC 1.1.1.193): DBX24_RS00125 (WP_160223586.1, 343 aa)
- RibB, 3,4-dihydroxy-2-butanone 4-phosphate synthase (COG0108; EC 4.1.99.12): DBX24_RS02910 (WP_160223935.1, 373 aa)
- RibE, 6,7-dimethyl-8-ribityllumazine synthase (COG0054; EC 2.5.1.78): DBX24_RS02840 (WP_120488479.1, 160 aa)
- RibC, Riboflavin synthase (COG0307; EC 2.5.1.9): DBX24_RS07825 (WP_120489180.1, 194 aa)
- RibF1, FAD synthase (COG0196; EC 2.7.7.2): DBX24_RS01425 (WP_120488700.1, 308 aa)
Not found in this genome: gch3 (COG2429), ArfB (COG1402), RibCA (COG1731), RifK (COG1339), RibL (COG0615)
